Alternate Carbon Metabolism in Croceitalea dokdonensis DOKDO 023
Subsystem of EMBL GEMs Croceitalea dokdonensis DOKDO 023, a genome-scale metabolic model of Croceitalea dokdonensis DOKDO 023. It holds 77 reactions and 60 genes.
The model file names no subsystems; reactions are grouped by the subsystem or pathway that their identifiers have in BiGG, VMH, KEGG or MetaCyc, so a group may be only a fragment of its pathway.

- 5-Dehydro-D-gluconate + H+ + Nicotinamide adenine dinucleotide phosphate - reduced <-> D-Gluconate + Nicotinamide adenine dinucleotide phosphate in the cytosol. 5-dehydro-D-gluconate reductase (EC 1.1.1.69), encoded by WP_054560340.1.
- ATP + D-Gluconate -> 6-Phospho-D-gluconate + ADP + H+ in the cytosol. Gluconokinase (EC 2.7.1.12), encoded by WP_054558021.1.
- D-Ribulose 5-phosphate <-> D-Arabinose 5-phosphate in the cytosol. Arabinose-5-phosphate isomerase (EC 5.3.1.13), encoded by WP_054559293.1.
- N-acetylmuramate 6-phosphate + H2O -> N-Acetyl-D-glucosamine 6-phosphate + D-Lactate in the cytosol. N-acetylmuramate 6-phosphate hydrolase (EC 4.2.1.126), encoded by WP_054559246.1.
- N-Acetyl-D-glucosamine 6-phosphate + H2O -> Acetate + D-Glucosamine 6-phosphate in the cytosol. N-acetylglucosamine-6-phosphate deacetylase (EC 3.5.1.25), encoded by WP_054559281.1.
- D-Glucosamine 6-phosphate + H2O -> D-Fructose 6-phosphate + Ammonium in the cytosol. Glucosamine-6-phosphate deaminase (EC 3.5.99.6), encoded by WP_054559247.1.
- D-Fructose 6-phosphate + H2O -> D-Fructose + Phosphate in the cytosol. D-fructose 6-phosphate phosphatase, encoded by WP_054559158.1.
- ATP + D-Fructose -> ADP + D-Fructose 6-phosphate + H+ in the cytosol. Hexokinase (D-fructose:ATP) (EC 2.7.1.4), encoded by WP_054558582.1.
- D-Mannose 6-phosphate <-> D-Fructose 6-phosphate in the cytosol. Mannose-6-phosphate isomerase (EC 5.3.1.8), encoded by WP_054558203.1 or WP_054559347.1 or WP_054559936.1.
- D-Glucose <-> D-Fructose in the cytosol. Xylose isomerase (EC 5.3.1.5), encoded by WP_054560509.1.
- Methanol + Nicotinamide adenine dinucleotide <-> Formaldehyde + H+ + Nicotinamide adenine dinucleotide - reduced in the cytosol. Alcohol dehydrogenase (methanol) (EC 1.1.1.244), encoded by WP_083467647.1.
- D-Glyceraldehyde + H+ + Nicotinamide adenine dinucleotide - reduced <-> Glycerol + Nicotinamide adenine dinucleotide in the cytosol. Alcohol dehydrogenase (glycerol) (EC 1.1.1.72), encoded by WP_083467647.1.
- ATP + Glycerol -> ADP + Glycerol 3-phosphate + H+ in the cytosol. Glycerol kinase (EC 2.7.1.30), encoded by WP_054558352.1.
- Glycerol 3-phosphate + Nicotinamide adenine dinucleotide phosphate <-> Dihydroxyacetone phosphate + H+ + Nicotinamide adenine dinucleotide phosphate - reduced in the cytosol. Glycerol-3-phosphate dehydrogenase (NADP) (EC 1.1.1.94), encoded by WP_083467517.1.
- Dihydroxyacetone phosphate + H2O -> Dihydroxyacetone + Phosphate in the cytosol. Alkaline phosphatase (EC 3.1.3.2), encoded by WP_054559115.1.
- L-Rhamnulose 1-phosphate <-> Dihydroxyacetone phosphate + L-Lactaldehyde in the cytosol. Rhamnulose-1-phosphate aldolase (EC 4.1.2.19), no gene assigned.
- D-Tagatose 1,6-biphosphate <-> Dihydroxyacetone phosphate + Glyceraldehyde 3-phosphate in the cytosol. Tagatose-bisphosphate aldolase (EC 4.1.2.40), no gene assigned.
- H2O + L-Lactaldehyde + Nicotinamide adenine dinucleotide -> 2 H+ + L-Lactate + Nicotinamide adenine dinucleotide - reduced in the cytosol. Lactaldehyde dehydrogenase (EC 1.2.1.22), encoded by WP_054557623.1.
- H+ + L-Lactaldehyde + Nicotinamide adenine dinucleotide - reduced <-> (S)-Propane-1,2-diol + Nicotinamide adenine dinucleotide in the cytosol. Lacaldehyde reductase (S-propane-1,2-diol forming) (EC 1.1.1.77), encoded by WP_083467647.1.
- Glycerol 3-phosphate + H2O -> Glycerol + Phosphate in the cytosol. Glycerol-3-phosphatase (EC 3.1.3.21), encoded by WP_054559158.1.
- Nicotinamide adenine dinucleotide + Butanol <-> Butanal + H+ + Nicotinamide adenine dinucleotide - reduced in the cytosol. Alcohol dehydrogenase (butanol) (EC 1.1.1, 1.1.1.-), encoded by WP_083467647.1.
- H2O + Nicotinamide adenine dinucleotide phosphate + Propanal -> 2 H+ + Nicotinamide adenine dinucleotide phosphate - reduced + Propionate (n-C3:0) in the cytosol. Aldehyde dehydrogenase (propanal, NADP), encoded by WP_054557623.1.
- ATP + Coenzyme A + Propionate (n-C3:0) -> ADP + Phosphate + Propanoyl-CoA in the cytosol. Acetate-CoA ligase (ADP-forming) (EC 6.2.1.13), encoded by WP_054557960.1.
- 2-Oxobutanoate + Coenzyme A + Ferredoxin (oxidized form 4:2) <-> CO2 + H+ + Propanoyl-CoA + Ferredoxin (reduced form 4:2) in the cytosol. Pyruvate synthase, no gene assigned.
- 4-Methyl-2-oxopentanoate + Coenzyme A + Ferredoxin (oxidized form 4:2) <-> CO2 + H+ + Isovaleryl-CoA + Ferredoxin (reduced form 4:2) in the cytosol. 4-methyl-2-oxopentaoate dehydrogenase (ferredoxin), no gene assigned.
- 3-Methyl-2-oxobutanoate + Coenzyme A + Ferredoxin (oxidized form 4:2) <-> CO2 + H+ + Isobutyryl-CoA + Ferredoxin (reduced form 4:2) in the cytosol. 3-methyl-2-oxobutanoate dehydrogenase (ferredoxin), no gene assigned.
- (S)-3-Methyl-2-oxopentanoate + Coenzyme A + Ferredoxin (oxidized form 4:2) <-> CO2 + H+ + 2-Methylbutanoyl-CoA + Ferredoxin (reduced form 4:2) in the cytosol. 3-methyl-2-oxopentanoate dehydrogenase (ferredoxin), no gene assigned.
- Succinyl-CoA + 3-Methylbutanoic acid <-> Succinate + Isovaleryl-CoA in the cytosol. 3-oxoacid CoA-transferase (Succinyl-CoA: 3-methylbutanoate), no gene assigned.
- D Arabinose <-> D-Ribulose in the cytosol. L-fucose isomerase (EC 5.3.1.3), encoded by WP_054558141.1.
- H2O + Cyclic diguanosine monophosphate -> H+ + 5-Phosphoguanylyl(3->5)guanosine in the cytosol. 3,5-cyclic-nucleotide phosphodiesterase, encoded by WP_054558609.1 or WP_054558821.1 or WP_054559535.1 or WP_054560223.1.
- D-tartrate -> H2O + Oxaloacetate in the cytosol. D(-)-tartrate dehydratase (EC 4.2.1.81), encoded by WP_054558222.1.
- H2O + Melibiose -> D-Galactose + D-Glucose in the cytosol. A-galactosidase (melibiose) (EC 3.2.1.22), encoded by WP_054560417.1.
- ATP + D-Galactose <-> ADP + Alpha-D-Galactose 1-phosphate + H+ in the cytosol. Galactokinase (EC 2.7.1.6), encoded by WP_054558624.1 or WP_054559790.1.
- Alpha-D-Galactose 1-phosphate + UDPglucose <-> D-Glucose 1-phosphate + UDPgalactose in the cytosol. UDPglucose--hexose-1-phosphate uridylyltransferase (EC 2.7.7.12), no gene assigned.
- D-Glucose 1-phosphate <-> D-Glucose 6-phosphate in the cytosol. Phosphoglucomutase (EC 5.4.2.5), encoded by WP_054560066.1 or WP_054560534.1.
- UDPglucose <-> UDPgalactose in the cytosol. UDPglucose 4-epimerase (EC 5.1.3.2), encoded by WP_054558391.1 or WP_054558668.1 or WP_054558991.1 or WP_054559601.1 or WP_054560635.1.
- D-Glucuronate <-> D-Fructuronate in the cytosol. Glucuronate isomerase (D-glucuronate) (EC 5.3.1.12), encoded by WP_054560345.1.
- D-Mannonate + Nicotinamide adenine dinucleotide <-> D-Fructuronate + H+ + Nicotinamide adenine dinucleotide - reduced in the cytosol. Mannonate oxidoreductase (EC 1.1.1.57), no gene assigned.
- D-Galacturonate <-> D-Tagaturonate in the cytosol. Glucuronate isomerase (D-galacturonate) (EC 5.3.1.12), encoded by WP_054560345.1.
- Hydroxypyruvate <-> 2-Hydroxy-3-oxopropanoate in the cytosol. Hydroxypyruvate isomerase (EC 5.3.1.22), encoded by WP_054559430.1.
- 2-Hydroxy-3-oxopropanoate + H+ + Nicotinamide adenine dinucleotide - reduced <-> (R)-Glycerate + Nicotinamide adenine dinucleotide in the cytosol. Tartronate semialdehyde reductase (EC 1.1.1.60), no gene assigned.
- H+ + Hydroxypyruvate + Nicotinamide adenine dinucleotide - reduced -> (R)-Glycerate + Nicotinamide adenine dinucleotide in the cytosol. Hydroxypyruvate reductase (NADH) (EC 1.1.1.81), encoded by WP_054558892.1 or WP_054559077.1.
- Myo-Inositol + Nicotinamide adenine dinucleotide phosphate <-> H+ + Nicotinamide adenine dinucleotide phosphate - reduced + 2-Inosose in the cytosol. Ketoinositol reductase, encoded by WP_054560242.1 or WP_054560324.1.
- H2O + Lactose -> D-Galactose + D-Glucose in the cytosol. B-galactosidase (EC 3.2.1.23), encoded by WP_054559322.1.
- H2O + Lactose -> D-Galactose + D-Glucose in the periplasm. B-galactosidase (EC 3.2.1.23), encoded by WP_054559322.1.
- D-Malate + Nicotinamide adenine dinucleotide -> CO2 + Nicotinamide adenine dinucleotide - reduced + Pyruvate in the cytosol. Malate decarboxylating oxidoreductase (decarboxylating) (EC 1.1.1.83), encoded by WP_054560320.1.
- H2O + Maltoheptaose -> D-Glucose + Maltohexaose in the cytosol. Maltodextrin glucosidase (maltoheptaose) (EC 3.2.1.20), encoded by WP_054560417.1 or WP_054560428.1.
- H2O + Maltohexaose -> D-Glucose + Maltopentaose in the cytosol. Maltodextrin glucosidase (maltohexaose) (EC 3.2.1.20), encoded by WP_054560417.1 or WP_054560428.1.
- H2O + Maltopentaose -> D-Glucose + Maltotetraose in the cytosol. Maltodextrin glucosidase (maltopentaose) (EC 3.2.1.74), encoded by WP_054560417.1 or WP_054560428.1.
- H2O + Maltotetraose -> D-Glucose + Maltotriose in the cytosol. Maltodextrin glucosidase (maltotetraose), encoded by WP_054560417.1 or WP_054560428.1.
- H2O + Maltotriose -> D-Glucose + Maltose in the cytosol. Maltodextrin glucosidase (maltotriose) (EC 3.2.1.20), encoded by WP_054560417.1 or WP_054560428.1.
- Trehalose <-> Maltose in the cytosol. Maltose trehalose isomerase (EC 5.4.99.16), encoded by WP_054558583.1.
- Succinyl-CoA -> (S)-Methylmalonyl-CoA in the cytosol. Methylmalonyl-CoA mutase, encoded by WP_054559259.1.
- (R)-Methylmalonyl-CoA <-> (S)-Methylmalonyl-CoA in the cytosol. Methylmalonyl-CoA epimerase (EC 5.1.99.1), encoded by WP_054560080.1.
- Succinyl-CoA -> (R)-Methylmalonyl-CoA in the cytosol. Methylmalonyl-CoA mutase (EC 5.4.99.2), encoded by WP_054559259.1.
- D-Mannonate -> 2-Dehydro-3-deoxy-D-gluconate + H2O in the cytosol. D-mannonate hydrolyase (EC 4.2.1.8), encoded by WP_054560385.1.
- 2-Dehydro-3-deoxy-D-gluconate + ATP -> 2-Dehydro-3-deoxy-D-gluconate 6-phosphate + ADP + H+ in the cytosol. 2-dehydro-3-deoxygluconokinase (EC 2.7.1.45), encoded by WP_054560347.1.
- 2-Oxobutanoate + Coenzyme A -> Formate + Propanoyl-CoA in the cytosol. 2-Oxobutanoate formate lyase (EC 2.3.1.54), encoded by WP_054557398.1 and WP_054557399.1.
- ATP + D-Tagatose 6-phosphate -> ADP + H+ + D-Tagatose 1,6-biphosphate in the cytosol. Phosphofructokinase (EC 2.7.1.56), encoded by WP_054560498.1.
- D-Mannose 1-phosphate <-> D-Mannose 6-phosphate in the cytosol. Phosphomannomutase (EC 5.4.2.8), encoded by WP_054557410.1 or WP_054557686.1.
- H2O + D-Mannose 6-phosphate -> D-Mannose + Phosphate in the cytosol. Mannose 6-phosphate phosphatase, encoded by WP_054559158.1.
- ATP + D-Mannose -> ADP + H+ + D-Mannose 6-phosphate in the cytosol. Hexokinase (D-mannose:ATP) (EC 2.7.1.7), no gene assigned.
- 2-Deoxy-D-ribose 1-phosphate <-> 2-Deoxy-D-ribose 5-phosphate in the cytosol. Phosphopentomutase 2 (deoxyribose) (EC 5.4.2.7), no gene assigned.
- 2-Deoxy-D-ribose 5-phosphate -> Acetaldehyde + Glyceraldehyde 3-phosphate in the cytosol. Deoxyribose-phosphate aldolase (EC 4.1.2.4), encoded by WP_054557695.1.
- Acetaldehyde + H2O + Nicotinamide adenine dinucleotide -> Acetate + 2 H+ + Nicotinamide adenine dinucleotide - reduced in the cytosol. Aldehyde dehydrogenase (acetaldehyde, NAD) (EC 1.2.1.5), encoded by WP_054557434.1 or WP_054557623.1 or WP_054557733.1 or WP_054558576.1.
- Acetaldehyde + H2O + Nicotinamide adenine dinucleotide phosphate -> Acetate + 2 H+ + Nicotinamide adenine dinucleotide phosphate - reduced in the cytosol. Aldehyde dehydrogenase (acetaldehyde, NADP) (EC 1.2.1.5), encoded by WP_054557623.1.
- L-Rhamnose <-> L-Rhamnulose in the cytosol. L-rhamnose isomerase (EC 5.3.1.14), encoded by WP_054560352.1.
- ATP + L-Rhamnulose -> ADP + H+ + L-Rhamnulose 1-phosphate in the cytosol. Rhamnulokinase (EC 2.7.1.5), no gene assigned.
- H2O + Sucrose -> D-Fructose + D-Glucose in the cytosol. Sucrose hydrolyzing enzyme (EC 3.2.1.48), encoded by WP_054560428.1.
- 2-Oxoglutarate + O2 + Taurine -> Aminoacetaldehyde + CO2 + H+ + Sulfite + Succinate in the cytosol. Taurine dioxygenase (EC 1.14.11.17), no gene assigned.
- H2O + Alpha,alpha'-Trehalose 6-phosphate -> D-Glucose 6-phosphate + D-Glucose in the cytosol. Trehalose-6-phosphate hydrolase (EC 3.2.1.93), encoded by WP_054560428.1.
- H2O + Trehalose -> 2 D-Glucose in the cytosol. Alpha,alpha-trehalase (EC 3.2.1.28), encoded by WP_054557641.1.
- H2O + Trehalose -> 2 D-Glucose in the periplasm. Alpha,alpha-trehalase (periplasm) (EC 3.2.1.28), encoded by WP_054557641.1.
- D-Xylose <-> D-Xylulose in the cytosol. Xylose isomerase (EC 5.3.1.5), encoded by WP_054560509.1.
- ATP + D-Xylulose -> ADP + H+ + D-Xylulose 5-phosphate in the cytosol. Xylulokinase (EC 2.7.1.17), encoded by WP_054560510.1.
- H2O + Alpha-D-Ribose 5-phosphate -> Phosphate + D-Ribose in the cytosol. Ribose 5-phosphate phosphatase, encoded by WP_054559158.1.
- ATP + D-Ribose -> ADP + H+ + Alpha-D-Ribose 5-phosphate in the cytosol. Ribokinase (EC 2.7.1.15), no gene assigned.